Organism: Shewanella livingstonensis. Proteins placed by automatic annotation (unreviewed entries).

Sub-pathway: lipid IV(A) from (3R)-3-hydroxytetradecanoyl-[acyl-carrier-protein] and UDP-N-acetyl-alpha-D-glucosamine
Step 1 of 6: acyl-[acyl-carrier-protein]--UDP-N-acetylglucosamine O-acyltransferase (EC 2.3.1.129). Genes: lpxA (EGC82_14920, A0A3G8LWA3)
  a (3R)-hydroxyacyl-[ACP] + UDP-N-acetyl-alpha-D-glucosamine = a UDP-3-O-[(3R)-3-hydroxyacyl]-N-acetyl-alpha-D-glucosamine + holo-[ACP] [RHEA:67812]
Step 2 of 6: UDP-3-O-acyl-N-acetylglucosamine deacetylase (EC 3.5.1.108). Genes: lpxC (EGC82_02820, A0A3G8LSF2)
  a UDP-3-O-[(3R)-3-hydroxyacyl]-N-acetyl-alpha-D-glucosamine + H2O = a UDP-3-O-[(3R)-3-hydroxyacyl]-alpha-D-glucosamine + acetate [RHEA:67816]
Step 4 of 6: UDP-2,3-diacylglucosamine diphosphatase (EC 3.6.1.54). Genes: lpxH (EGC82_08130, A0A3G8LV02)
  UDP-2-N,3-O-bis[(3R)-3-hydroxytetradecanoyl]-alpha-D-glucosamine + H2O = 2-N,3-O-bis[(3R)-3-hydroxytetradecanoyl]-alpha-D-glucosaminyl 1-phosphate + UMP + 2 H(+) [RHEA:25213]
Step 6 of 6: tetraacyldisaccharide 4'-kinase (EC 2.7.1.130). Genes: lpxK (EGC82_13480, A0A3G8LV69)
  a lipid A disaccharide + ATP = a lipid IVA + ADP + H(+) [RHEA:67840]

Pathway: lipid IV(A) biosynthesis (glycolipid biosynthesis) in Shewanella livingstonensis.
